Cytoskeleton organisation > microfilament network > actin polymerisation > SCAR/WAVE ARP2/3-activating complex > component PIROGI
Hordeum vulgare, MapMan bin assignment (PLAZA 5.0)

Identifier: 20.2.2.2.1
Parent bin: Cytoskeleton organisation > microfilament network > actin polymerisation > SCAR/WAVE ARP2/3-activating complex

Genes assigned to this bin (1):
- Horvu_MOREX_4H01G461200
